Organism: Halapricum desulfuricans. Proteins placed by automatic annotation (unreviewed entries).

Member: diphthine synthase (EC 2.1.1.98). Genes: dph5 (HSR122_2165, A0A897NA22), dPH5 (HSEST_1601, A0A897NWY0)
  2-[(3S)-amino-3-carboxypropyl]-L-histidyl-[translation elongation factor 2] + 3 S-adenosyl-L-methionine = diphthine-[translation elongation factor 2] + 3 S-adenosyl-L-homocysteine + 3 H(+) [RHEA:36415]
Member: 2-(3-amino-3-carboxypropyl)histidine synthase (EC 2.5.1.108). Genes: dph2 (HSR122_1242, A0A897N2L3), dPH2 (HSEST_0961, A0A897NQI3)
  L-histidyl-[translation elongation factor 2] + S-adenosyl-L-methionine = 2-[(3S)-amino-3-carboxypropyl]-L-histidyl-[translation elongation factor 2] + S-methyl-5'-thioadenosine + H(+) [RHEA:36783]

Pathway: peptidyl-diphthamide biosynthesis (protein modification) in Halapricum desulfuricans.
